Pathway: Novobiocin biosynthesis - Candidatus Thioglobus sp. NP1
KEGG pathway thin00401
Organism: Candidatus Thioglobus sp. NP1 (Prokaryotes > Bacteria > other Gammaproteobacteria > Thioglobus)
The steps and any description are KEGG's general ones. This genome's genes are matched to them by orthology.
Class: Metabolism > Biosynthesis of other secondary metabolites

Reactions:
L-Tyrosine <=> 3-(4-Hydroxyphenyl)pyruvate. L-Tyrosine + 2-Oxoglutarate <=> 3-(4-Hydroxyphenyl)pyruvate + L-Glutamate (R00734, EC 2.6.1.1, 2.6.1.9). Catalysed by aspartate aminotransferase: CRN91_06845; histidinol-phosphate aminotransferase: CRN91_03255, CRN91_05820, CRN91_02810.
Prephenate => 3-(4-Hydroxyphenyl)pyruvate. Prephenate + NAD+ <=> 3-(4-Hydroxyphenyl)pyruvate + CO2 + NADH + H+ (R01728, EC 1.3.1.12). Catalysed by prephenate dehydrogenase: CRN91_05825.
